RNA degradation - Ignavibacterium album
KEGG pathway ial03018
Organism: Ignavibacterium album (Prokaryotes > Bacteria > Ignavibacteriota > Ignavibacterium)
The steps and any description are KEGG's general ones. This genome's genes are matched to them by orthology.
Class: Genetic Information Processing > Folding, sorting and degradation

The correct processing, quality control and turnover of cellular RNA molecules are critical to many aspects in the expression of genetic information. In eukaryotes, two major pathways of mRNA decay exist and both pathways are initiated by poly(A) shortening of the mRNA. In the 5' to 3' pathway, this is followed by decapping which then permits the 5' to 3' exonucleolytic degradation of transcripts. In the 3' to 5' pathway, the exosome, a large multisubunit complex, plays a key role. The exosome exists in archaeal cells, too. In bacteria, endoribonuclease E, a key enzyme involved in RNA decay and processing, organizes a protein complex called degradosome. RNase E or R interacts with the phosphate-dependent exoribonuclease polynucleotide phosphorylase, DEAD-box helicases, and additional factors in the RNA-degrading complex.

Genes
- IALB_2801: Enolase [K01689; EC 4.2.1.11]
- pnp (IALB_0644): Polyribonucleotide nucleotidyltransferase [K00962; EC 2.7.7.8]
- IALB_0585: Exoribonuclease R [K12573; EC 3.1.13.1]
- IALB_1138: Superfamily II DNA/RNA helicase [K05592; EC 5.6.2.7]
- recQ (IALB_0068): Superfamily II DNA helicase [K03654; EC 5.6.2.4]
- recQ (IALB_1274): ATP-dependent DNA helicase RecQ [K03654; EC 5.6.2.4]
- rho (IALB_1615): Transcription termination factor Rho [K03628]
- IALB_1443: Putative hydrolase [K18682; EC 3.1.-.-]
- dnaK (IALB_1911): Molecular chaperone DnaK [K04043]
- groEL (IALB_2179): Chaperonin GroEL [K04077; EC 5.6.1.7]
- ppk (IALB_0661): Polyphosphate kinase [K00937; EC 2.7.4.1]
- cca (IALB_1702): tRNA nucleotidyltransferase [K00970; EC 2.7.7.19]
